L-serine biosynthesis in Nitrosospira multiformis ATCC 25196

Class: Amino-acid biosynthesis. Proteins placed by automatic annotation (unreviewed entries).

Sub-pathway: L-serine from 3-phospho-D-glycerate
Step 1 of 3: phosphoglycerate dehydrogenase (EC 1.1.1.95); 2-oxoglutarate reductase (EC 1.1.1.399). Genes: Nmul_A2191 (Q2Y6Y8)
  (2R)-3-phosphoglycerate + NAD(+) = 3-phosphooxypyruvate + NADH + H(+) [RHEA:12641]
  (R)-2-hydroxyglutarate + NAD(+) = 2-oxoglutarate + NADH + H(+) [RHEA:49612]
Step 2 of 3: phosphoserine transaminase (EC 2.6.1.52). Genes: serC (Nmul_A2190, Q2Y6Y9)
  O-phospho-L-serine + 2-oxoglutarate = 3-phosphooxypyruvate + L-glutamate [RHEA:14329]
  4-(phosphooxy)-L-threonine + 2-oxoglutarate = (R)-3-hydroxy-2-oxo-4-phosphooxybutanoate + L-glutamate [RHEA:16573]
Step 3 of 3: phosphoserine phosphatase (EC 3.1.3.3). Genes: Nmul_A0636 (Q2YBC8)
  O-phospho-D-serine + H2O = D-serine + phosphate [RHEA:24873]
  O-phospho-L-serine + H2O = L-serine + phosphate [RHEA:21208]
